Organism: Magnolia biondii
Source: MapMan bin assignment (PLAZA 5.0)

Phosphatidate phosphatase (3):
MBI14_g16289_MAGBIO MBI19_g13776_MAGBIO MBI02_g02962_MAGBIO

Monogalactosyldiacylglycerol synthase (3):
MBI14_g31657_MAGBIO, MBI15_g26066_MAGBIO, MBI15_g38939_MAGBIO

Digalactosyldiacylglycerol synthase (3):
MBI13_g09211_MAGBIO, MBI17_g28778_MAGBIO, MBI19_g07494_MAGBIO

Galactosyltransferase (1):
MBI18_g27383_MAGBIO

Plastidial UDP-glucose pyrophosphorylase (1):
MBI15_g40751_MAGBIO

UDP-sulfoquinovose synthase (1):
MBI16_g06012_MAGBIO

UDP-sulfoquinovose:DAG sulfoquinovosyltransferase (1):
MBI14_g04426_MAGBIO

MapMan bin: Lipid metabolism > galactolipid and sulfolipid biosynthesis
Identifier: 5.3
Parent bin: Lipid metabolism
Child terms with annotated genes: Lipid metabolism > galactolipid and sulfolipid biosynthesis > phosphatidate phosphatase (3); Lipid metabolism > galactolipid and sulfolipid biosynthesis > monogalactosyldiacylglycerol synthase (MGD) (3); Lipid metabolism > galactolipid and sulfolipid biosynthesis > digalactosyldiacylglycerol synthase (DGD) (3); Lipid metabolism > galactolipid and sulfolipid biosynthesis > galactolipid galactosyltransferase (SFR2) (1); Lipid metabolism > galactolipid and sulfolipid biosynthesis > plastidial UDP-glucose pyrophosphorylase (1); Lipid metabolism > galactolipid and sulfolipid biosynthesis > UDP-sulfoquinovose synthase (1); Lipid metabolism > galactolipid and sulfolipid biosynthesis > UDP-sulfoquinovose:DAG sulfoquinovosyltransferase (1)
